Growth and developmental processes

Organism: Cannabis sativa
Source: Plant Reactome R-CSC-9030769; GO: developmental process (GO:0032502)

Inferred computationally, by protein orthology, from the curated rice pathway; names of forms and residue numbers follow that pathway's proteins.

Child pathways:
- Reproductive structure development
- Vegetative structure development

Members (sub-pathways included) (121): GATB, LOC115695881, LOC115697776, LOC115698665, LOC115698925, LOC115699018, LOC115699438, LOC115699566, LOC115699589, LOC115700826, LOC115700953, LOC115701518, LOC115702270, LOC115702345, LOC115702467, LOC115702946, LOC115703649, LOC115704802, LOC115705198, LOC115706063, LOC115706627, LOC115707237, LOC115707394, LOC115707885, LOC115708050, LOC115709430, LOC115709564, LOC115709675, LOC115709736, LOC115710153, LOC115711270, LOC115712215, LOC115712674, LOC115712818, LOC115712838, LOC115712842, LOC115713051, LOC115714171, LOC115714785, LOC115715202, LOC115715608, LOC115715971, LOC115715972, LOC115716126, LOC115716397, LOC115717955, LOC115718518, LOC115719174, LOC115719682, LOC115720050, LOC115720645, LOC115721901, LOC115722074, LOC115722224, LOC115722629, LOC115723242, LOC115725385, LOC115725593, evm.TU.01.135, evm.TU.01.2132, evm.TU.01.2869, evm.TU.01.2933, evm.TU.01.2980, evm.TU.01.488, evm.TU.02.1127, evm.TU.02.1332, evm.TU.02.1470, evm.TU.02.1790, evm.TU.02.1915, evm.TU.02.1920, evm.TU.02.2150, evm.TU.02.2199, evm.TU.02.2545, evm.TU.02.2621, evm.TU.02.2902, evm.TU.02.2918, evm.TU.02.3268, evm.TU.02.506, evm.TU.02.521, evm.TU.02.689, evm.TU.02.694, evm.TU.02.752, evm.TU.03.83, evm.TU.04.1139, evm.TU.04.1914, evm.TU.04.1984, evm.TU.04.1987, evm.TU.04.2356, evm.TU.04.2392, evm.TU.04.378, evm.TU.04.736, evm.TU.05.136, evm.TU.05.225, evm.TU.05.963, evm.TU.06.1510, evm.TU.06.1902, evm.TU.06.1929, evm.TU.06.1930, evm.TU.06.2015, evm.TU.06.322, evm.TU.06.462, evm.TU.06.737, evm.TU.07.1326, evm.TU.07.1764, evm.TU.07.244, evm.TU.07.342, evm.TU.08.175, evm.TU.09.1559, evm.TU.09.549, evm.TU.09.614, evm.TU.10.1189, evm.TU.10.1284, evm.TU.10.1661, evm.TU.10.1898, evm.TU.10.1956, evm.TU.10.2204, evm.TU.10.515, evm.TU.10.560, evm.TU.10.563, novel_gene_3777_5bd9a17a, novel_gene_690_5bd9a17a